Coenzyme A biosynthesis in Planktosalinus lacus

Class: Cofactor biosynthesis. Proteins placed by automatic annotation (unreviewed entries).

Sub-pathway: CoA from (R)-pantothenate
Step 1 of 5: pantothenate kinase (EC 2.7.1.33). Genes: coaX (GCM10011312_12260, A0A8J2VA18)
  (R)-pantothenate + ATP = (R)-4'-phosphopantothenate + ADP + H(+) [RHEA:16373]
Step 3 of 5: phosphopantothenoylcysteine decarboxylase (EC 4.1.1.36); phosphopantothenate--cysteine ligase (CTP) (EC 6.3.2.5). Genes: coaBC (GCM10011312_14070, A0A8J2VAH1)
  N-[(R)-4-phosphopantothenoyl]-L-cysteine + H(+) = (R)-4'-phosphopantetheine + CO2 [RHEA:16793]
  (R)-4'-phosphopantothenate + L-cysteine + CTP = N-[(R)-4-phosphopantothenoyl]-L-cysteine + CMP + diphosphate + H(+) [RHEA:19397]
Step 4 of 5: pantetheine-phosphate adenylyltransferase (EC 2.7.7.3). Genes: coaD (GCM10011312_10860, A0A8J2V9Q3)
  (R)-4'-phosphopantetheine + ATP + H(+) = 3'-dephospho-CoA + diphosphate [RHEA:19801]
Step 5 of 5: dephospho-CoA kinase (EC 2.7.1.24). Genes: coaE (GCM10011312_14120, A0A8J2V9F3)
  3'-dephospho-CoA + ATP = ADP + CoA + H(+) [RHEA:18245]
